Pathway: Peptidoglycan biosynthesis - Thiomicrospira aerophila
KEGG pathway tao00550
Organism: Thiomicrospira aerophila (Prokaryotes > Bacteria > other Gammaproteobacteria > Thiomicrospira)
Projected from a reference pathway through KEGG orthologs, so not all of it need apply to this organism.
Class: Metabolism > Glycan biosynthesis and metabolism

Peptidoglycan is a macromolecule made of long aminosugar strands cross-linked by short peptides. It forms the cell wall in bacteria surrounding the cytoplasmic membrane. The glycan strands are typically comprised of repeating N-acetylglucosamine (GlcNAc) and N-acetylmuramic acid (MurNAc) disaccharides. Each MurNAc is linked to a peptide of three to five amino acid residues. Disaccharide subunits are first assembled on the cytoplasmic side of the bacterial membrane on a polyisoprenoid anchor (lipid I and II). Polymerization of disaccharide subunits by transglycosylases and cross-linking of glycan strands by transpeptidases occur on the other side of the membrane. Bacterial cell wall biosynthesis inhibitors form a major class of antibiotics.

Reactions:
- UDP-N-acetyl-alpha-D-glucosamine => UDP-N-acetyl-3-(1-carboxyvinyl)-D-glucosamine. Phosphoenolpyruvate + UDP-N-acetyl-alpha-D-glucosamine <=> UDP-N-acetyl-3-(1-carboxyvinyl)-D-glucosamine + Orthophosphate (R00660, EC 2.5.1.7). Catalysed by UDP-N-acetylglucosamine 1-carboxyvinyltransferase: THIAE_07580.
- UDP-N-acetyl-3-(1-carboxyvinyl)-D-glucosamine => UDP-N-acetylmuramate. UDP-N-acetylmuramate + NAD+ <=> UDP-N-acetyl-3-(1-carboxyvinyl)-D-glucosamine + NADH + H+ (R03191, EC 1.3.1.98). Catalysed by UDP-N-acetylmuramate dehydrogenase: THIAE_03285.
- UDP-N-acetylmuramate => UDP-N-acetylmuramoyl-L-alanine. ATP + UDP-N-acetylmuramate + L-Alanine <=> ADP + Orthophosphate + UDP-N-acetylmuramoyl-L-alanine (R03193, EC 6.3.2.8). Catalysed by UDP-N-acetylmuramate--alanine ligase: murC (THIAE_01180).
- UDP-N-acetylmuramoyl-L-alanine => UDP-N-acetylmuramoyl-L-alanyl-D-glutamate. ATP + UDP-N-acetylmuramoyl-L-alanine + D-Glutamate <=> ADP + Orthophosphate + UDP-N-acetylmuramoyl-L-alanyl-D-glutamate (R02783, EC 6.3.2.9). Catalysed by UDP-N-acetylmuramoylalanine--D-glutamate ligase: THIAE_08520.
- UDP-N-acetylmuramoyl-L-alanyl-gamma-D-glutamyl-L-lysine + D-Alanyl-D-alanine => UDPMurNAc(oyl-L-Ala-D-gamma-Glu-L-Lys-D-Ala-D-Ala). ATP + UDP-N-acetylmuramoyl-L-alanyl-gamma-D-glutamyl-L-lysine + D-Alanyl-D-alanine <=> ADP + Orthophosphate + UDPMurNAc(oyl-L-Ala-D-gamma-Glu-L-Lys-D-Ala-D-Ala) (R04573, EC 6.3.2.10). Catalysed by UDP-N-acetylmuramoyl-tripeptide--D-alanyl-D-alanine ligase: THIAE_08530.
- UDPMurNAc(oyl-L-Ala-D-gamma-Glu-L-Lys-D-Ala-D-Ala) + di-trans,poly-cis-Undecaprenyl phosphate => MurAc(oyl-L-Ala-D-gamma-Glu-L-Lys-D-Ala-D-Ala)-diphospho-undecaprenol. UDPMurNAc(oyl-L-Ala-D-gamma-Glu-L-Lys-D-Ala-D-Ala) + di-trans,poly-cis-Undecaprenyl phosphate <=> UMP + MurAc(oyl-L-Ala-D-gamma-Glu-L-Lys-D-Ala-D-Ala)-diphospho-undecaprenol (R05629, EC 2.7.8.13). Catalysed by phospho-N-acetylmuramoyl-pentapeptide-transferase: mraY (THIAE_08525).
- MurAc(oyl-L-Ala-D-gamma-Glu-L-Lys-D-Ala-D-Ala)-diphospho-undecaprenol => Undecaprenyl-diphospho-N-acetylmuramoyl-(N-acetylglucosamine)-L-alanyl-gamma-D-glutamyl-L-lysyl-D-alanyl-D-alanine. MurAc(oyl-L-Ala-D-gamma-Glu-L-Lys-D-Ala-D-Ala)-diphospho-undecaprenol + UDP-N-acetyl-alpha-D-glucosamine <=> Undecaprenyl-diphospho-N-acetylmuramoyl-(N-acetylglucosamine)-L-alanyl-gamma-D-glutamyl-L-lysyl-D-alanyl-D-alanine + UDP (R05662, EC 2.4.1.227). Catalysed by UDP-N-acetylglucosamine--N-acetylmuramyl-(pentapeptide) pyrophosphoryl-undecaprenol N-acetylglucosamine transferase: THIAE_08510.
- UDP-N-acetylmuramoyl-L-alanyl-D-glutamate => UDP-N-acetylmuramoyl-L-alanyl-gamma-D-glutamyl-meso-2,6-diaminopimelate. ATP + UDP-N-acetylmuramoyl-L-alanyl-D-glutamate + meso-2,6-Diaminoheptanedioate <=> ADP + Orthophosphate + UDP-N-acetylmuramoyl-L-alanyl-gamma-D-glutamyl-meso-2,6-diaminopimelate (R02788, EC 6.3.2.13). Catalysed by UDP-N-acetylmuramoyl-L-alanyl-D-glutamate--2,6-diaminopimelate ligase: THIAE_08535.
- UDP-N-acetylmuramoyl-L-alanyl-gamma-D-glutamyl-meso-2,6-diaminopimelate + D-Alanyl-D-alanine => UDP-N-acetylmuramoyl-L-alanyl-D-glutamyl-6-carboxy-L-lysyl-D-alanyl-D-alanine. ATP + UDP-N-acetylmuramoyl-L-alanyl-gamma-D-glutamyl-meso-2,6-diaminopimelate + D-Alanyl-D-alanine <=> ADP + Orthophosphate + UDP-N-acetylmuramoyl-L-alanyl-D-glutamyl-6-carboxy-L-lysyl-D-alanyl-D-alanine (R04617, EC 6.3.2.10). Catalysed by UDP-N-acetylmuramoyl-tripeptide--D-alanyl-D-alanine ligase: THIAE_08530.
- UDP-N-acetylmuramoyl-L-alanyl-D-glutamyl-6-carboxy-L-lysyl-D-alanyl-D-alanine + di-trans,poly-cis-Undecaprenyl phosphate => Undecaprenyl-diphospho-N-acetylmuramoyl-L-alanyl-D-glutamyl-meso-2,6-diaminopimeloyl-D-alanyl-D-alanine. UDP-N-acetylmuramoyl-L-alanyl-D-glutamyl-6-carboxy-L-lysyl-D-alanyl-D-alanine + di-trans,poly-cis-Undecaprenyl phosphate <=> UMP + Undecaprenyl-diphospho-N-acetylmuramoyl-L-alanyl-D-glutamyl-meso-2,6-diaminopimeloyl-D-alanyl-D-alanine (R05630, EC 2.7.8.13). Catalysed by phospho-N-acetylmuramoyl-pentapeptide-transferase: mraY.
- Undecaprenyl-diphospho-N-acetylmuramoyl-L-alanyl-D-glutamyl-meso-2,6-diaminopimeloyl-D-alanyl-D-alanine => Undecaprenyl-diphospho-N-acetylmuramoyl-(N-acetylglucosamine)-L-alanyl-D-glutamyl-meso-2,6-diaminopimeloyl-D-alanyl-D-alanine. Undecaprenyl-diphospho-N-acetylmuramoyl-L-alanyl-D-glutamyl-meso-2,6-diaminopimeloyl-D-alanyl-D-alanine + UDP-N-acetyl-alpha-D-glucosamine <=> Undecaprenyl-diphospho-N-acetylmuramoyl-(N-acetylglucosamine)-L-alanyl-D-glutamyl-meso-2,6-diaminopimeloyl-D-alanyl-D-alanine + UDP (R05032, EC 2.4.1.227). Catalysed by UDP-N-acetylglucosamine--N-acetylmuramyl-(pentapeptide) pyrophosphoryl-undecaprenol N-acetylglucosamine transferase: THIAE_08510.
- UDP-N-acetyl-3-(1-carboxyvinyl)-D-glucosamine => UDP-N-acetylmuramate. UDP-N-acetylmuramate + NADP+ <=> UDP-N-acetyl-3-(1-carboxyvinyl)-D-glucosamine + NADPH + H+ (R03192, EC 1.3.1.98). Catalysed by UDP-N-acetylmuramate dehydrogenase: THIAE_03285.
- D-Alanine <=> D-Alanyl-D-alanine. ATP + 2 D-Alanine <=> ADP + Orthophosphate + D-Alanyl-D-alanine (R01150, EC 6.3.2.4). Catalysed by D-alanine-D-alanine ligase: ddl (THIAE_01185).
- trans,trans-Farnesyl diphosphate => di-trans,poly-cis-Undecaprenyl diphosphate. trans,trans-Farnesyl diphosphate + 8 Isopentenyl diphosphate <=> di-trans,poly-cis-Undecaprenyl diphosphate + 8 Diphosphate (R06447, EC 2.5.1.31). Catalysed by undecaprenyl diphosphate synthase: THIAE_04035.
- di-trans,poly-cis-Undecaprenyl diphosphate => di-trans,poly-cis-Undecaprenyl phosphate. di-trans,poly-cis-Undecaprenyl diphosphate + H2O <=> di-trans,poly-cis-Undecaprenyl phosphate + Orthophosphate (R05627, EC 3.6.1.27). Catalysed by undecaprenyl-diphosphatase: THIAE_08650.

Other genes on the map:
- THIAE_00200: peptidase [K05366; EC 2.4.99.28, 3.4.16.4]
- THIAE_08515: cell division protein FtsW [K03588; EC 2.4.99.28]
- THIAE_02420: cell wall shape-determining protein [K05837; EC 2.4.99.28]
- THIAE_02425: peptidoglycan glycosyltransferase [K05515; EC 3.4.16.4]
- THIAE_08540: peptidoglycan glycosyltransferase [K03587; EC 3.4.16.4]
- THIAE_02415: D-alanyl-D-alanine carboxypeptidase [K07258; EC 3.4.16.4]

Compounds on the reference map, across all species:
UDP-N-acetyl-alpha-D-glucosamine; D-Alanine; trans,trans-Farnesyl diphosphate; UDP-N-acetylmuramoyl-L-alanyl-D-glutamate; D-Alanyl-D-alanine; UDP-N-acetylmuramate; UDP-N-acetylmuramoyl-L-alanine; di-trans,poly-cis-Undecaprenyl diphosphate; UDP-N-acetyl-3-(1-carboxyvinyl)-D-glucosamine; UDPMurNAc(oyl-L-Ala-D-gamma-Glu-L-Lys-D-Ala-D-Ala); MurAc(oyl-L-Ala-D-gamma-Glu-L-Lys-D-Ala-D-Ala)-diphospho-undecaprenol; UDP-N-acetylmuramoyl-L-alanyl-gamma-D-glutamyl-meso-2,6-diaminopimelate; UDP-N-acetylmuramoyl-L-alanyl-D-glutamyl-6-carboxy-L-lysyl-D-alanyl-D-alanine; UDP-N-acetylmuramoyl-L-alanyl-gamma-D-glutamyl-L-lysine; Undecaprenyl-diphospho-N-acetylmuramoyl-(N-acetylglucosamine)-L-alanyl-gamma-D-glutamyl-L-lysyl-D-alanyl-D-alanine; Undecaprenyl-diphospho-N-acetylmuramoyl-(N-acetylglucosamine)-L-alanyl-D-isoglutaminyl-L-lysyl-D-alanyl-D-alanine; Undecaprenyl-diphospho-N-acetylmuramoyl-(N-acetylglucosamine)-L-alanyl-D-isoglutaminyl-L-lysyl-(glycyl)5-D-alanyl-D-alanine; Crosslinked peptidoglycan; Undecaprenyl-diphospho-N-acetylmuramoyl-L-alanyl-D-glutamyl-meso-2,6-diaminopimeloyl-D-alanyl-D-alanine; Undecaprenyl-diphospho-N-acetylmuramoyl-(N-acetylglucosamine)-L-alanyl-D-glutamyl-meso-2,6-diaminopimeloyl-D-alanyl-D-alanine; Undecaprenyl-diphospho-N-acetylmuramoyl-(N-acetylglucosamine)-L-alanyl-D-isoglutaminyl-L-lysyl-(glycyl)-D-alanyl-D-alanine; Undecaprenyl-diphospho-N-acetylmuramoyl-(N-acetylglucosamine)-L-alanyl-D-isoglutaminyl-L-lysyl-(glycyl)3-D-alanyl-D-alanine; Undecaprenyl-diphospho-N-acetylmuramoyl-(N-acetylglucosamine)-L-alanyl-gamma-D-glutamyl-L-lysyl-(L-alanyl-L-alanyl)-D-alanyl-D-alanine; Undecaprenyl-diphospho-N-acetylmuramoyl-(N-acetylglucosamine)-L-alanyl-gamma-D-glutamyl-L-lysyl-(L-alanyl)-D-alanyl-D-alanine; di-trans,poly-cis-Undecaprenyl phosphate; di-trans,poly-cis-Undecaprenol; UDP-N-acetyl-alpha-D-muramoyl-L-alanyl-L-glutamate

Related pathways:
- D-Amino acid metabolism; Amino sugar and nucleotide sugar metabolism; Terpenoid backbone biosynthesis
